One subsystem of EMBL GEMs Pseudomonas psychrotolerans PRS08 11306, a genome-scale metabolic model of Pseudomonas psychrotolerans PRS08 11306: 11 reactions and 18 genes.
The model file names no subsystems; reactions are grouped by the subsystem or pathway that their identifiers have in BiGG, VMH, KEGG or MetaCyc, so a group may be only a fragment of its pathway.

1. Oxoglutarate dehydrogenase (dihydrolipoamide S-succinyltransferase), EC 2.3.1.61
   CoA + S Succinyldihydrolipoamide => Succinyl-CoA + Dihydrolipoamide  (cytosol)
   Genes: WP_058762468.1

2. Succinyl-CoA synthetase (ADP-forming), EC 6.2.1.5
   ATP + CoA + Succinate <=> ADP + Phosphate + Succinyl-CoA  (cytosol)
   Genes: WP_058762465.1 and WP_058762466.1

3. Fumarase, EC 4.2.1.2
   Fumarate + H2O <=> L-Malate  (cytosol)
   Genes: WP_058759930.1 or WP_058773277.1

4. Malate dehydrogenase (ubiquinone 8 as acceptor)
   L-Malate + Ubiquinone-8 => Oxaloacetate + Ubiquinol-8  (cytosol)
   Genes: WP_058782805.1 or WP_074529436.1

5. Citrate synthase, EC 2.3.3.3
   Acetyl-CoA + H2O + Oxaloacetate => Citrate + CoA + H+  (cytosol)
   Genes: WP_058762474.1 or WP_058767707.1

6. Aconitase, EC 4.2.1.3
   Citrate <=> Isocitrate  (cytosol)
   Genes: WP_058778135.1 or WP_074527687.1

7. Aconitase (half-reaction B, Isocitrate hydro-lyase), EC 4.2.1.3
   Cis-Aconitate + H2O <=> Isocitrate  (cytosol)
   Genes: WP_058778135.1 or WP_074527687.1

8. Isocitrate dehydrogenase (NADP), EC 1.1.1.42
   Isocitrate + NADP+ <=> 2-Oxoglutarate + CO2 + NADPH  (cytosol)
   Genes: WP_074528048.1

9. 2-Oxogluterate dehydrogenase, EC 2.3.1.61
   2-Oxoglutarate + CoA + NAD+ => CO2 + NADH + Succinyl-CoA  (cytosol)
   Genes: WP_058762468.1 and WP_058767091.1 and WP_058767092.1

10. Aconitase (half-reaction A, Citrate hydro-lyase), EC 4.2.1.3
   Citrate <=> Cis-Aconitate + H2O  (cytosol)
   Genes: WP_058778135.1 or WP_074527687.1

11. Succinate dehydrogenase, EC 1.3.5.1
   FADH2 + Fumarate => FAD + Succinate  (cytosol)
   Genes: WP_058762470.1 and WP_058762471.1 and WP_058762472.1 and WP_074529603.1

Subsystem: Citric Acid Cycle